# Cyanoamino acid metabolism - Mycoplasmopsis fermentans M64
KEGG pathway mfm00460
Organism: Mycoplasmopsis fermentans M64 (Prokaryotes > Bacteria > Mycoplasmatota > Mycoplasmopsis)
Genes are placed on KEGG's reference pathway by orthology. The organism may not use every step.
Class: Metabolism > Metabolism of other amino acids

Reactions:
- L-Aspartate => L-Asparagine. ATP + L-Aspartate + Ammonia <=> AMP + Diphosphate + L-Asparagine (R00483, EC 6.3.1.1). Catalysed by aspartate--ammonia ligase: asnA (MfeM64YM_0223).
- Glycine <=> L-Serine. 5,10-Methylenetetrahydrofolate + Glycine + H2O <=> Tetrahydrofolate + L-Serine (R00945, EC 2.1.2.1). Catalysed by glycine hydroxymethyltransferase: glyA (MfeM64YM_0132).
